A KEGG organism pathway
Organism: Dermabacter jinjuensis (Prokaryotes > Bacteria > Actinomycetota > Dermabacter)
Derived from the reference map by orthology, which does not show that the pathway is active here.

[Reaction sequence 1]
1) Oxaloacetate + Acetyl-CoA <=> Citrate. Citrate + CoA <=> Acetyl-CoA + H2O + Oxaloacetate (R00351, EC 2.3.3.1). Catalysed by citrate synthase: COP05_07365.
2) Citrate <=> Isocitrate. Citrate <=> cis-Aconitate + H2O (R01325, EC 4.2.1.3). Catalysed by aconitate hydratase A / 2-methylisocitrate dehydratase: acnA (COP05_05020). Then: Isocitrate <=> cis-Aconitate + H2O (R01900, EC 4.2.1.3). Catalysed by aconitate hydratase A / 2-methylisocitrate dehydratase: acnA. Alternatively: Citrate <=> Isocitrate (R01324, EC 4.2.1.3). Catalysed by aconitate hydratase A / 2-methylisocitrate dehydratase: acnA.
3) Isocitrate => 2-Oxoglutarate. Isocitrate + NADP+ <=> Oxalosuccinate + NADPH + H+ (R01899, EC 1.1.1.42). Catalysed by isocitrate dehydrogenase: COP05_07435. Then: Oxalosuccinate <=> 2-Oxoglutarate + CO2 (R00268, EC 1.1.1.42). Catalysed by isocitrate dehydrogenase: COP05_07435. Alternatively: Isocitrate + NADP+ <=> 2-Oxoglutarate + CO2 + NADPH + H+ (R00267, EC 1.1.1.42). Catalysed by isocitrate dehydrogenase: COP05_07435.

[Reaction sequence 2 (genes listed for only part of it)]
1) Acetyl-CoA + Oxaloacetate <=> Citrate. Reaction R00351 (COP05_07365), as in step 1 of reaction sequence 1.
2) Citrate <=> Isocitrate. Reaction R01325 (acnA), as in step 2 of reaction sequence 1. Then: Reaction R01900 (acnA), as in step 2 of reaction sequence 1. Alternatively: Reaction R01324 (acnA), as in step 2 of reaction sequence 1.
3) Isocitrate => 2-Oxoglutarate. Reaction R01899 (COP05_07435), as in step 3 of reaction sequence 1. Then: Reaction R00268 (COP05_07435), as in step 3 of reaction sequence 1. Alternatively: Reaction R00267 (COP05_07435), as in step 3 of reaction sequence 1.
4) 2-Oxoglutarate + Enzyme N6-(lipoyl)lysine => [Dihydrolipoyllysine-residue succinyltransferase] S-succinyldihydrolipoyllysine. Reaction R00621 then R03316 or R01700. No gene is listed for this step.
5) [Dihydrolipoyllysine-residue succinyltransferase] S-succinyldihydrolipoyllysine <=> Succinyl-CoA + Enzyme N6-(dihydrolipoyl)lysine. Reaction R02570. No gene is listed for this step.
6) Enzyme N6-(dihydrolipoyl)lysine <=> Enzyme N6-(lipoyl)lysine. Reaction R07618. No gene is listed for this step.
7) Succinyl-CoA <=> Succinate. ATP + Succinate + CoA <=> ADP + Orthophosphate + Succinyl-CoA (R00405, EC 6.2.1.5). Catalysed by succinyl-CoA synthetase alpha subunit: COP05_08655.
8) Succinate <=> Fumarate. Reaction R02164. No gene is listed for this step.
9) Fumarate <=> (S)-Malate. (S)-Malate <=> Fumarate + H2O (R01082, EC 4.2.1.2). Catalysed by fumarate hydratase, class II: aspA (COP05_07850).
10) (S)-Malate => Oxaloacetate. (S)-Malate + Quinone <=> Oxaloacetate + Hydroquinone (R00361, EC 1.1.5.4). Catalysed by malate dehydrogenase (quinone): mqo (COP05_06560).

[Further reactions]
Pyruvate + Thiamin diphosphate => 2-(alpha-Hydroxyethyl)thiamine diphosphate. Pyruvate + Thiamin diphosphate <=> 2-(alpha-Hydroxyethyl)thiamine diphosphate + CO2 (R00014, EC 1.2.4.1). Catalysed by pyruvate dehydrogenase E1 component: aceE (COP05_05800).
2-(alpha-Hydroxyethyl)thiamine diphosphate + Enzyme N6-(lipoyl)lysine <=> [Dihydrolipoyllysine-residue acetyltransferase] S-acetyldihydrolipoyllysine + Thiamin diphosphate (R03270, EC 1.2.4.1). Catalysed by pyruvate dehydrogenase E1 component: aceE.
[Dihydrolipoyllysine-residue acetyltransferase] S-acetyldihydrolipoyllysine <=> Acetyl-CoA + Enzyme N6-(dihydrolipoyl)lysine. Acetyl-CoA + Enzyme N6-(dihydrolipoyl)lysine <=> CoA + [Dihydrolipoyllysine-residue acetyltransferase] S-acetyldihydrolipoyllysine (R02569, EC 2.3.1.12). Catalysed by pyruvate dehydrogenase E2 component (dihydrolipoyllysine-residue acetyltransferase): sucB (COP05_05690).

Name of this pathway: Citrate cycle (TCA cycle) - Dermabacter jinjuensis
KEGG pathway djj00020
Class: Metabolism > Carbohydrate metabolism

[Modules complete in this genome]
Citrate cycle, first carbon oxidation, oxaloacetate => 2-oxoglutarate (M00010)
